Organism: Mycobacterium gastri. Proteins placed by automatic annotation (unreviewed entries).

Sub-pathway: CDP-diacylglycerol from sn-glycerol 3-phosphate
Step 1 of 3: glycerol-3-phosphate 1-O-acyltransferase (EC 2.3.1.15). Genes: plsB (AWC07_14385, A0A1X1V5S0)
  sn-glycerol 3-phosphate + an acyl-CoA = a 1-acyl-sn-glycero-3-phosphate + CoA [RHEA:15325]
Step 3 of 3: phosphatidate cytidylyltransferase (EC 2.7.7.41). Genes: AWC07_16080 (A0A1X1V2F3)
  a 1,2-diacyl-sn-glycero-3-phosphate + CTP + H(+) = a CDP-1,2-diacyl-sn-glycerol + diphosphate [RHEA:16229]

Pathway: CDP-diacylglycerol biosynthesis (phospholipid metabolism) in Mycobacterium gastri.
